Type III secretion system in Silvanigrella aquatica MWH-Nonnen-W8red

Genome GCF_001907975.1 (Bdellovibrionota); 6 of 37 orthologous groups present.

- FlgN, Flagellar biosynthesis/type III secretory pathway chaperone FlgN (COG3418): AXG55_RS10745 (WP_148698122.1, 192 aa)
- MltE, Lytic murein transglycosylase or regulatory protein (may contain LysM/invasin domain), includes type III secretion system proteins IagB/IpgF/YsaH (COG0741): AXG55_RS03185 (WP_233231336.1, 681 aa), AXG55_RS05290 (WP_233231394.1, 786 aa), AXG55_RS05415 (WP_233231399.1, 646 aa)
- SctL, Flagellar biosynthesis/Type III secretion system stator protein FliH/YscL/OrgB/HrpE, SctL family (COG1317): AXG55_RS05665 (WP_148697157.1, 404 aa)
- SctN, Flagellar biosynthesis/Type III secretion system ATPase FliI/YscN/InvC/EscN, SctN family (COG1157): AXG55_RS05670 (WP_148697158.1, 446 aa)
- SctQ, Flagellar biosynthesis/Type III secretion system protein FliN/YscQ/SpaO/HrcQ, SctQ family (COG1886): AXG55_RS01720 (WP_148696426.1, 146 aa)
- YopM, Type III secretion system effector YopM, contains leucine-rich repeats (COG4886): AXG55_RS03095 (WP_148696674.1, 273 aa), AXG55_RS03480 (WP_148696745.1, 420 aa), AXG55_RS06670 (WP_148697352.1, 332 aa), AXG55_RS10090 (WP_148697999.1, 851 aa), AXG55_RS10770 (WP_148698127.1, 320 aa), AXG55_RS13550 (WP_148698633.1, 360 aa)
Not found in this genome: LcrH (COG6021), LcrQ (COG6030), SctA (COG6009), SctB (COG6010), SctD (COG6011), SctE (COG5613), SctF (COG6012), SctG (COG3126), SctI (COG6013), SctJ (COG4669), SctK (COG6014), SctO (COG6015), SctP (COG6016), SctR (COG4790), SctS (COG4794), SctT (COG4791), SctU (COG4792), SctV (COG4789), SctW (COG6017), SycN (COG6023), TyeA (COG6024), YlqH (COG2257), YopE (COG6025), YopH (COG5599), YopP (COG6026), YopR (COG6028), YopT (COG6029), YscB (COG6020), YscE (COG6019), YscG (COG6018), YscX (COG6022)
